Organism: Kalanchoe fedtschenkoi. Proteins placed by automatic annotation (unreviewed entries).

Other members. Genes: Kaladp0016s0396.v1.1 (A0A7N0T0P0), Kaladp0076s0237.v1.1 (A0A7N0UPY8), Kaladp0081s0298.v1.1 (A0A7N0UU38), Kaladp0177s0004.v1.1 (A0A7N0V9F7)

Pathway: 1-deoxy-D-xylulose 5-phosphate biosynthesis (metabolic intermediate biosynthesis) in Kalanchoe fedtschenkoi.
